UMP biosynthesis via de novo pathway in Oceanibacterium hippocampi

Class: Pyrimidine metabolism. Proteins placed by automatic annotation (unreviewed entries).

Sub-pathway: (S)-dihydroorotate from bicarbonate
Step 1 of 3: carbamoyl-phosphate synthase (glutamine-hydrolyzing) (EC 6.3.5.5); glutaminase (EC 3.5.1.2). Genes: carA (OCH7691_03717, A0A1Y5U1M6)
  hydrogencarbonate + L-glutamine + 2 ATP + H2O = carbamoyl phosphate + L-glutamate + 2 ADP + phosphate + 2 H(+) [RHEA:18633]
  L-glutamine + H2O = L-glutamate + NH4(+) [RHEA:15889]
Step 1 of 3: carbamoyl-phosphate synthase (glutamine-hydrolyzing) (EC 6.3.5.5); carbamoyl-phosphate synthase (ammonia) (EC 6.3.4.16). Genes: carB (OCH7691_03718, A0A1Y5TYQ3)
  hydrogencarbonate + L-glutamine + 2 ATP + H2O = carbamoyl phosphate + L-glutamate + 2 ADP + phosphate + 2 H(+) [RHEA:18633]
  hydrogencarbonate + NH4(+) + 2 ATP = carbamoyl phosphate + 2 ADP + phosphate + 2 H(+) [RHEA:18029]
Step 2 of 3: aspartate carbamoyltransferase (EC 2.1.3.2). Genes: pyrB (OCH7691_01859, A0A1Y5SMK0)
  carbamoyl phosphate + L-aspartate = N-carbamoyl-L-aspartate + phosphate + H(+) [RHEA:20013]

Sub-pathway: orotate from (S)-dihydroorotate (quinone route)
Step 1 of 1: dihydroorotate dehydrogenase (quinone) (EC 1.3.5.2). Genes: pyrD (OCH7691_00109, A0A1Y5RAM8)
  (S)-dihydroorotate + a quinone = orotate + a quinol [RHEA:30187]

Sub-pathway: UMP from orotate
Step 1 of 2: orotate phosphoribosyltransferase (EC 2.4.2.10). Genes: pyrE (OCH7691_04271, A0A1Y5TYN4)
  orotidine 5'-phosphate + diphosphate = orotate + 5-phospho-alpha-D-ribose 1-diphosphate [RHEA:10380]
Step 2 of 2: orotidine-5'-phosphate decarboxylase (EC 4.1.1.23). Genes: pyrF (OCH7691_00591, A0A1Y5RPC9)
  orotidine 5'-phosphate + H(+) = UMP + CO2 [RHEA:11596]
